Agmatine biosynthesis in Grimontia celer

Class: Amine and polyamine biosynthesis. Proteins placed by automatic annotation (unreviewed entries).

Sub-pathway: agmatine from L-arginine
Step 1 of 1: arginine decarboxylase (EC 4.1.1.19). Genes: speA (GCE9029_00270, A0A128ETS5)
  L-arginine + H(+) = agmatine + CO2 [RHEA:17641]
